# ASPH
Organism: Homo sapiens
Evidence: text mining, prediction, high-throughput screens or automatic expansion of pathway diagrams; not curated as such by hand
Identifier: Q12797
Protein name: Aspartyl/asparaginyl beta-hydroxylase

Text-mined or predicted regulation:
CDK1 (Cyclin-dependent kinase 1) acts on ASPH [NetworKIN; PMID 17570479]
MAPK14 (Mitogen-activated protein kinase 14) acts on ASPH [NetworKIN; PMID 17570479]
HIF1A (Hypoxia-inducible factor 1-alpha) regulates transcription of ASPH [HTRIdb, PAZAR, DoRothEA confidence D; PMID 19828020]
Transcription factors without a cited paper, each regulates transcription of ASPH: CEBPA, CTCF, E2F1, E2F4, ESR1, FOS, FOXA1, GATA2, GATA3, HNF4A, PRDM14, SOX2, SPI1, TAL1, TFAP2C, TP53 [PAZAR, DoRothEA confidence D]; CREB3L1 [ARACNe-GTEx, ReMap, DoRothEA confidence C]; E2F5, ELF3, HNF1B, IRF1, KLF6, MAFG, MAFK, MYC, ONECUT1, OTX2, PKNOX1, REST, SMAD3, ZEB2 [ReMap, DoRothEA confidence D]; EP300, STAT3 [ENCODE-proximal]; HMBOX1 [JASPAR, ReMap, DoRothEA confidence C]; HOXB7 [HOCOMOCO, ReMap, DoRothEA confidence C]; MITF, STAT1 [ARACNe-GTEx, PAZAR, DoRothEA confidence D]
Phosphorylation at Ser29 by CDK1 [KEA; PMID 17570479]; MAPK14 [KEA; PMID 17570479]